Organism: Davidia involucrata
Source: MapMan bin assignment (PLAZA 5.0)

Genes assigned to this bin (2):
- Dinv06276
- Dinv26517

MapMan bin: Cytoskeleton organisation > microfilament network > actin polymerisation > Arp2/3 actin polymerization initiation complex > component ArpC1
Identifier: 20.2.2.1.3
Parent bin: Cytoskeleton organisation > microfilament network > actin polymerisation > Arp2/3 actin polymerization initiation complex
